Purine nucleoside salvage in Polymorphospora rubra

Class: Purine metabolism. Proteins placed by automatic annotation (unreviewed entries).

Member: purine-nucleoside phosphorylase (EC 2.4.2.1). Genes: Prubr_13070 (A0A810MST0)
  a purine D-ribonucleoside + phosphate = a purine nucleobase + alpha-D-ribose 1-phosphate [RHEA:19805]
